9305 (GEMsforTrophicLevels): Protein degradation
Organism: Sarcophilus harrisii
36 reactions and 20 genes.

- albumin + 608 ATP + 1216 H2O -> 608 ADP + 63 alanine + 27 arginine + 17 asparagine + 36 aspartate + 35 cysteine + 62 glutamate + 20 glutamine + 13 glycine + 619 H+ + 16 histidine + 9 isoleucine + 64 leucine + 60 lysine + 7 methionine + 35 phenylalanine + 608 Pi + 24 proline + 28 serine + 29 threonine + 2 tryptophan + 19 tyrosine + 43 valine in the cytosol. HMR_5258, encoded by ALB.
- albumin [lysosome] + 608 ATP [lysosome] + 1216 H2O [lysosome] -> 608 ADP [lysosome] + 63 alanine [lysosome] + 27 arginine [lysosome] + 17 asparagine [lysosome] + 36 aspartate [lysosome] + 35 cysteine [lysosome] + 62 glutamate [lysosome] + 20 glutamine [lysosome] + 13 glycine [lysosome] + 619 H+ [cytosol] + 16 histidine [lysosome] + 9 isoleucine [lysosome] + 64 leucine [lysosome] + 60 lysine [lysosome] + 7 methionine [lysosome] + 35 phenylalanine [lysosome] + 608 Pi [lysosome] + 24 proline [lysosome] + 28 serine [lysosome] + 29 threonine [lysosome] + 2 tryptophan [lysosome] + 19 tyrosine [lysosome] + 43 valine [lysosome]. HMR_5259, encoded by ENSSHAG00000002123 or LOC100913913 or ENSSHAG00000003236 or CTSA or LOC116421564 or CTSO or CTSF or CTSB or TPP1 or LGMN or CTSS or CTSE or CTSC or CTSZ or CTSW or NAPSA or LOC100920867 or CTSH.
- antichymotrypsin + 422 ATP + 844 H2O -> 422 ADP + 34 alanine + 16 arginine + 19 asparagine + 25 aspartate + 3 cysteine + 29 glutamate + 17 glutamine + 16 glycine + 434 H+ + 9 histidine + 20 isoleucine + 59 leucine + 26 lysine + 14 methionine + 25 phenylalanine + 422 Pi + 16 proline + 30 serine + 29 threonine + 3 tryptophan + 9 tyrosine + 24 valine in the cytosol. HMR_5260, no gene assigned.
- antichymotrypsin + 422 ATP + 844 H2O -> 422 ADP + 34 alanine + 16 arginine + 19 asparagine + 25 aspartate + 3 cysteine + 29 glutamate + 17 glutamine + 16 glycine + 434 H+ + 9 histidine + 20 isoleucine + 59 leucine + 26 lysine + 14 methionine + 25 phenylalanine + 422 Pi + 16 proline + 30 serine + 29 threonine + 3 tryptophan + 9 tyrosine + 24 valine in the lysosome. HMR_5261, encoded by ENSSHAG00000002123 or LOC100913913 or ENSSHAG00000003236 or CTSA or LOC116421564 or CTSO or CTSF or CTSB or TPP1 or LGMN or CTSS or CTSE or CTSC or CTSZ or CTSW or NAPSA or LOC100920867 or CTSH.
- antitrypsin + 417 ATP + 834 H2O -> 417 ADP + 26 alanine + 7 arginine + 19 asparagine + 24 aspartate + 3 cysteine + 32 glutamate + 18 glutamine + 24 glycine + 432 H+ + 13 histidine + 20 isoleucine + 51 leucine + 34 lysine + 10 methionine + 27 phenylalanine + 417 Pi + 19 proline + 25 serine + 30 threonine + 3 tryptophan + 6 tyrosine + 27 valine in the cytosol. HMR_5262, no gene assigned.
- antitrypsin + 417 ATP + 834 H2O -> 417 ADP + 26 alanine + 7 arginine + 19 asparagine + 24 aspartate + 3 cysteine + 32 glutamate + 18 glutamine + 24 glycine + 432 H+ + 13 histidine + 20 isoleucine + 51 leucine + 34 lysine + 10 methionine + 27 phenylalanine + 417 Pi + 19 proline + 25 serine + 30 threonine + 3 tryptophan + 6 tyrosine + 27 valine in the lysosome. HMR_5263, encoded by ENSSHAG00000002123 or LOC100913913 or ENSSHAG00000003236 or CTSA or LOC116421564 or CTSO or CTSF or CTSB or TPP1 or LGMN or CTSS or CTSE or CTSC or CTSZ or CTSW or NAPSA or LOC100920867 or CTSH.
- apoB100 + 4560 ATP + 9120 H2O -> 4560 ADP + 275 alanine + 150 arginine + 247 asparagine + 233 aspartate + 25 cysteine + 298 glutamate + 230 glutamine + 207 glycine + 4584 H+ + 115 histidine + 285 isoleucine + 533 leucine + 357 lysine + 79 methionine + 224 phenylalanine + 4560 Pi + 171 proline + 392 serine + 300 threonine + 37 tryptophan + 151 tyrosine + 252 valine in the cytosol. HMR_5264, no gene assigned.
- apoB100 + 4560 ATP + 9120 H2O -> 4560 ADP + 275 alanine + 150 arginine + 247 asparagine + 233 aspartate + 25 cysteine + 298 glutamate + 230 glutamine + 207 glycine + 4584 H+ + 115 histidine + 285 isoleucine + 533 leucine + 357 lysine + 79 methionine + 224 phenylalanine + 4560 Pi + 171 proline + 392 serine + 300 threonine + 37 tryptophan + 151 tyrosine + 252 valine in the lysosome. HMR_5265, encoded by ENSSHAG00000002123 or LOC100913913 or ENSSHAG00000003236 or CTSA or LOC116421564 or CTSO or CTSF or CTSB or TPP1 or LGMN or CTSS or CTSE or CTSC or CTSZ or CTSW or NAPSA or LOC100920867 or CTSH.
- apo-[ACP] + 123 ATP + 246 H2O -> 123 ADP + 11 alanine + 9 arginine + asparagine + 8 aspartate + 2 cysteine + 5 glutamate + 7 glutamine + 6 glycine + 123 H+ + histidine + 4 isoleucine + 20 leucine + 4 lysine + 5 methionine + 3 phenylalanine + 123 Pi + 9 proline + 8 serine + 6 threonine + 4 tyrosine + 11 valine in the cytosol. HMR_5266, no gene assigned.
- 86 ATP + 172 H2O + mitoApo-[ACP] -> 86 ADP + 3 alanine + arginine + asparagine + 13 aspartate + cysteine + 9 glutamate + 3 glutamine + 3 glycine + 100 H+ + histidine + 8 isoleucine + 10 leucine + 7 lysine + 5 methionine + 3 phenylalanine + 86 Pi + 5 proline + 3 serine + threonine + 4 tyrosine + 6 valine in the mitochondria. HMR_5267, no gene assigned.
- apoC1 + 82 ATP + 164 H2O -> 82 ADP + 5 alanine + 4 arginine + asparagine + 4 aspartate + 8 glutamate + 3 glutamine + 3 glycine + 81 H+ + 4 isoleucine + 12 leucine + 9 lysine + 2 methionine + 4 phenylalanine + 82 Pi + 4 proline + 9 serine + 3 threonine + tryptophan + 7 valine in the cytosol. HMR_5268, no gene assigned.
- apoC2 + 100 ATP + 200 H2O -> 100 ADP + 7 alanine + 2 arginine + asparagine + 4 aspartate + 8 glutamate + 8 glutamine + 5 glycine + 104 H+ + isoleucine + 15 leucine + 6 lysine + 3 methionine + 4 phenylalanine + 100 Pi + 5 proline + 9 serine + 10 threonine + tryptophan + 5 tyrosine + 7 valine in the cytosol. HMR_5269, no gene assigned.
- apoC3 + 98 ATP + 196 H2O -> 98 ADP + 15 alanine + 4 arginine + 7 aspartate + 5 glutamate + 6 glutamine + 3 glycine + 100 H+ + histidine + 11 leucine + 6 lysine + 3 methionine + 4 phenylalanine + 98 Pi + 3 proline + 12 serine + 5 threonine + 3 tryptophan + 2 tyrosine + 9 valine in the cytosol. HMR_5270, no gene assigned.
- 2673 ATP + fibrinogen + 5346 H2O -> 2673 ADP + 134 alanine + 134 arginine + 138 asparagine + 176 aspartate + 48 cysteine + 186 glutamate + 110 glutamine + 262 glycine + 2747 H+ + 62 histidine + 104 isoleucine + 166 leucine + 154 lysine + 48 methionine + 98 phenylalanine + 2673 Pi + 114 proline + 278 serine + 182 threonine + 60 tryptophan + 98 tyrosine + 122 valine in the cytosol. HMR_5271, no gene assigned.
- 2673 ATP + fibrinogen + 5346 H2O -> 2673 ADP + 134 alanine + 134 arginine + 138 asparagine + 176 aspartate + 48 cysteine + 186 glutamate + 110 glutamine + 262 glycine + 2747 H+ + 62 histidine + 104 isoleucine + 166 leucine + 154 lysine + 48 methionine + 98 phenylalanine + 2673 Pi + 114 proline + 278 serine + 182 threonine + 60 tryptophan + 98 tyrosine + 122 valine in the lysosome. HMR_5272, encoded by ENSSHAG00000002123 or LOC100913913 or ENSSHAG00000003236 or CTSA or LOC116421564 or CTSO or CTSF or CTSB or TPP1 or LGMN or CTSS or CTSE or CTSC or CTSZ or CTSW or NAPSA or LOC100920867 or CTSH.
- 405 ATP + 810 H2O + haptoglobin -> 405 ADP + 30 alanine + 9 arginine + 21 asparagine + 25 aspartate + 12 cysteine + 25 glutamate + 17 glutamine + 31 glycine + 411 H+ + 13 histidine + 18 isoleucine + 31 leucine + 35 lysine + 5 methionine + 8 phenylalanine + 405 Pi + 21 proline + 18 serine + 22 threonine + 8 tryptophan + 21 tyrosine + 36 valine in the cytosol. HMR_5273, no gene assigned.
- 405 ATP + 810 H2O + haptoglobin -> 405 ADP + 30 alanine + 9 arginine + 21 asparagine + 25 aspartate + 12 cysteine + 25 glutamate + 17 glutamine + 31 glycine + 411 H+ + 13 histidine + 18 isoleucine + 31 leucine + 35 lysine + 5 methionine + 8 phenylalanine + 405 Pi + 21 proline + 18 serine + 22 threonine + 8 tryptophan + 21 tyrosine + 36 valine in the lysosome. HMR_5274, encoded by ENSSHAG00000002123 or LOC100913913 or ENSSHAG00000003236 or CTSA or LOC116421564 or CTSO or CTSF or CTSB or TPP1 or LGMN or CTSS or CTSE or CTSC or CTSZ or CTSW or NAPSA or LOC100920867 or CTSH.
- 809 ATP + 1618 H2O + plasminogen -> 809 ADP + 37 alanine + 42 arginine + 40 asparagine + 36 aspartate + 48 cysteine + 56 glutamate + 31 glutamine + 62 glycine + 810 H+ + 24 histidine + 22 isoleucine + 48 leucine + 49 lysine + 11 methionine + 21 phenylalanine + 809 Pi + 69 proline + 56 serine + 61 threonine + 19 tryptophan + 30 tyrosine + 48 valine in the cytosol. HMR_5275, no gene assigned.
- 809 ATP + 1618 H2O + plasminogen -> 809 ADP + 37 alanine + 42 arginine + 40 asparagine + 36 aspartate + 48 cysteine + 56 glutamate + 31 glutamine + 62 glycine + 810 H+ + 24 histidine + 22 isoleucine + 48 leucine + 49 lysine + 11 methionine + 21 phenylalanine + 809 Pi + 69 proline + 56 serine + 61 threonine + 19 tryptophan + 30 tyrosine + 48 valine in the lysosome. HMR_5276, encoded by ENSSHAG00000002123 or LOC100913913 or ENSSHAG00000003236 or CTSA or LOC116421564 or CTSO or CTSF or CTSB or TPP1 or LGMN or CTSS or CTSE or CTSC or CTSZ or CTSW or NAPSA or LOC100920867 or CTSH.
- 621 ATP + 1242 H2O + prothrombin -> 621 ADP + 42 alanine + 44 arginine + 25 asparagine + 35 aspartate + 26 cysteine + 51 glutamate + 26 glutamine + 49 glycine + 634 H+ + 13 histidine + 22 isoleucine + 51 leucine + 29 lysine + 9 methionine + 21 phenylalanine + 621 Pi + 33 proline + 38 serine + 36 threonine + 14 tryptophan + 21 tyrosine + 37 valine in the cytosol. HMR_5277, no gene assigned.
- 621 ATP + 1242 H2O + prothrombin -> 621 ADP + 42 alanine + 44 arginine + 25 asparagine + 35 aspartate + 26 cysteine + 51 glutamate + 26 glutamine + 49 glycine + 634 H+ + 13 histidine + 22 isoleucine + 51 leucine + 29 lysine + 9 methionine + 21 phenylalanine + 621 Pi + 33 proline + 38 serine + 36 threonine + 14 tryptophan + 21 tyrosine + 37 valine in the lysosome. HMR_5278, encoded by ENSSHAG00000002123 or LOC100913913 or ENSSHAG00000003236 or CTSA or LOC116421564 or CTSO or CTSF or CTSB or TPP1 or LGMN or CTSS or CTSE or CTSC or CTSZ or CTSW or NAPSA or LOC100920867 or CTSH.
- [apotransferin] + 697 ATP + 1394 H2O -> 697 ADP + 61 alanine + 27 arginine + 34 asparagine + 45 aspartate + 40 cysteine + 42 glutamate + 17 glutamine + 52 glycine + 699 H+ + 19 histidine + 15 isoleucine + 65 leucine + 58 lysine + 10 methionine + 28 phenylalanine + 697 Pi + 32 proline + 41 serine + 30 threonine + 8 tryptophan + 26 tyrosine + 48 valine in the cytosol. HMR_5279, no gene assigned.
- [apotransferin] + 697 ATP + 1394 H2O -> 697 ADP + 61 alanine + 27 arginine + 34 asparagine + 45 aspartate + 40 cysteine + 42 glutamate + 17 glutamine + 52 glycine + 699 H+ + 19 histidine + 15 isoleucine + 65 leucine + 58 lysine + 10 methionine + 28 phenylalanine + 697 Pi + 32 proline + 41 serine + 30 threonine + 8 tryptophan + 26 tyrosine + 48 valine in the lysosome. HMR_5280, encoded by ENSSHAG00000002123 or LOC100913913 or ENSSHAG00000003236 or CTSA or LOC116421564 or CTSO or CTSF or CTSB or TPP1 or LGMN or CTSS or CTSE or CTSC or CTSZ or CTSW or NAPSA or LOC100920867 or CTSH.
- apoE + 316 ATP + 632 H2O -> 316 ADP + 39 alanine + 34 arginine + asparagine + 11 aspartate + 2 cysteine + 40 glutamate + 32 glutamine + 18 glycine + 320 H+ + 2 histidine + 2 isoleucine + 41 leucine + 13 lysine + 8 methionine + 4 phenylalanine + 316 Pi + 8 proline + 14 serine + 12 threonine + 8 tryptophan + 4 tyrosine + 24 valine in the cytosol. HMR_5281, no gene assigned.
- apoE + 316 ATP + 632 H2O -> 316 ADP + 39 alanine + 34 arginine + asparagine + 11 aspartate + 2 cysteine + 40 glutamate + 32 glutamine + 18 glycine + 320 H+ + 2 histidine + 2 isoleucine + 41 leucine + 13 lysine + 8 methionine + 4 phenylalanine + 316 Pi + 8 proline + 14 serine + 12 threonine + 8 tryptophan + 4 tyrosine + 24 valine in the lysosome. HMR_5282, encoded by ENSSHAG00000002123 or LOC100913913 or ENSSHAG00000003236 or CTSA or LOC116421564 or CTSO or CTSF or CTSB or TPP1 or LGMN or CTSS or CTSE or CTSC or CTSZ or CTSW or NAPSA or LOC100920867 or CTSH.
- apoA1 + 266 ATP + 532 H2O -> 266 ADP + 23 alanine + 17 arginine + 5 asparagine + 16 aspartate + 30 glutamate + 19 glutamine + 11 glycine + 273 H+ + 6 histidine + 41 leucine + 22 lysine + 4 methionine + 8 phenylalanine + 266 Pi + 10 proline + 16 serine + 12 threonine + 5 tryptophan + 7 tyrosine + 15 valine in the cytosol. HMR_5283, no gene assigned.
- apoA1 + 266 ATP + 532 H2O -> 266 ADP + 23 alanine + 17 arginine + 5 asparagine + 16 aspartate + 30 glutamate + 19 glutamine + 11 glycine + 273 H+ + 6 histidine + 41 leucine + 22 lysine + 4 methionine + 8 phenylalanine + 266 Pi + 10 proline + 16 serine + 12 threonine + 5 tryptophan + 7 tyrosine + 15 valine in the lysosome. HMR_5284, encoded by ENSSHAG00000002123 or LOC100913913 or ENSSHAG00000003236 or CTSA or LOC116421564 or CTSO or CTSF or CTSB or TPP1 or LGMN or CTSS or CTSE or CTSC or CTSZ or CTSW or NAPSA or LOC100920867 or CTSH.
- 284 ATP + 568 H2O + STAR -> 284 ADP + 21 alanine + 20 arginine + 11 asparagine + 10 aspartate + 5 cysteine + 22 glutamate + 17 glutamine + 21 glycine + 277 H+ + 6 histidine + 10 isoleucine + 31 leucine + 19 lysine + 12 methionine + 6 phenylalanine + 284 Pi + 12 proline + 20 serine + 12 threonine + 5 tryptophan + 4 tyrosine + 21 valine in the lysosome. HMR_5285, encoded by ENSSHAG00000002123 or LOC100913913 or ENSSHAG00000003236 or CTSA or LOC116421564 or CTSO or CTSF or CTSB or TPP1 or LGMN or CTSS or CTSE or CTSC or CTSZ or CTSW or NAPSA or LOC100920867 or CTSH.
- 192 ATP + GM2A + 384 H2O -> 192 ADP + 10 alanine + 4 arginine + 3 asparagine + 9 aspartate + 8 cysteine + 11 glutamate + 4 glutamine + 13 glycine + 197 H+ + 3 histidine + 12 isoleucine + 28 leucine + 11 lysine + 4 methionine + 5 phenylalanine + 192 Pi + 19 proline + 20 serine + 10 threonine + 3 tryptophan + 4 tyrosine + 12 valine in the lysosome. HMR_5286, encoded by ENSSHAG00000002123 or LOC100913913 or ENSSHAG00000003236 or CTSA or LOC116421564 or CTSO or CTSF or CTSB or TPP1 or LGMN or CTSS or CTSE or CTSC or CTSZ or CTSW or NAPSA or LOC100920867 or CTSH.
- apocytochrome-C + 324 ATP + 648 H2O -> 324 ADP + 38 alanine + 23 arginine + 5 asparagine + 14 aspartate + 6 cysteine + 15 glutamate + 7 glutamine + 28 glycine + 316 H+ + 10 histidine + 6 isoleucine + 37 leucine + 14 lysine + 14 methionine + 10 phenylalanine + 324 Pi + 26 proline + 25 serine + 10 threonine + 3 tryptophan + 14 tyrosine + 20 valine in the lysosome. HMR_5287, encoded by ENSSHAG00000002123 or LOC100913913 or ENSSHAG00000003236 or CTSA or LOC116421564 or CTSO or CTSF or CTSB or TPP1 or LGMN or CTSS or CTSE or CTSC or CTSZ or CTSW or NAPSA or LOC100920867 or CTSH.
- 349 ATP + glycogenin + 698 H2O -> 349 ADP + 22 alanine + 12 arginine + 12 asparagine + 26 aspartate + 6 cysteine + 15 glutamate + 14 glutamine + 18 glycine + 360 H+ + 9 histidine + 12 isoleucine + 39 leucine + 18 lysine + 8 methionine + 20 phenylalanine + 349 Pi + 15 proline + 31 serine + 25 threonine + 7 tryptophan + 13 tyrosine + 28 valine in the cytosol. HMR_5288 (EC 4.2.1.134), encoded by HACD1. PMID 10395894, 10721716, 15489334, 8602861, 8661012.
- 467 ATP + 934 H2O + PPARA -> 467 ADP + 31 alanine + 19 arginine + 19 asparagine + 27 aspartate + 19 cysteine + 34 glutamate + 16 glutamine + 28 glycine + 476 H+ + 13 histidine + 29 isoleucine + 47 leucine + 33 lysine + 15 methionine + 22 phenylalanine + 467 Pi + 20 proline + 37 serine + 18 threonine + 14 tyrosine + 27 valine in the lysosome. HMR_5289, encoded by ENSSHAG00000002123 or LOC100913913 or ENSSHAG00000003236 or CTSA or LOC116421564 or CTSO or CTSF or CTSB or TPP1 or LGMN or CTSS or CTSE or CTSC or CTSZ or CTSW or NAPSA or LOC100920867 or CTSH.
- apoB48 + 4562 ATP + 9124 H2O -> 4562 ADP + 276 alanine + 150 arginine + 245 asparagine + 234 aspartate + 24 cysteine + 297 glutamate + 231 glutamine + 207 glycine + 4587 H+ + 114 histidine + 287 isoleucine + 536 leucine + 356 lysine + 79 methionine + 224 phenylalanine + 4562 Pi + 171 proline + 393 serine + 299 threonine + 37 tryptophan + 153 tyrosine + 250 valine in the lysosome. HMR_5290, encoded by ENSSHAG00000002123 or LOC100913913 or ENSSHAG00000003236 or CTSA or LOC116421564 or CTSO or CTSF or CTSB or TPP1 or LGMN or CTSS or CTSE or CTSC or CTSZ or CTSW or NAPSA or LOC100920867 or CTSH.
- 474 ATP + 948 H2O + LPL -> 474 ADP + 34 alanine + 22 arginine + 20 asparagine + 22 aspartate + 10 cysteine + 31 glutamate + 13 glutamine + 32 glycine + 470 H+ + 16 histidine + 25 isoleucine + 38 leucine + 35 lysine + 7 methionine + 21 phenylalanine + 474 Pi + 20 proline + 43 serine + 25 threonine + 9 tryptophan + 17 tyrosine + 35 valine in the lysosome. HMR_5291, no gene assigned.
- 104 ATP + 208 H2O + thioredoxin -> 104 ADP + 8 alanine + 3 asparagine + 7 aspartate + 5 cysteine + 10 glutamate + 5 glutamine + 5 glycine + 109 H+ + histidine + 4 isoleucine + 6 leucine + 12 lysine + 3 methionine + 9 phenylalanine + 104 Pi + 3 proline + 7 serine + 4 threonine + tryptophan + tyrosine + 11 valine in the cytosol. HMR_9817, no gene assigned.
- 165 ATP + 330 H2O + mitothioredoxin -> 165 ADP + 11 alanine + 9 arginine + 4 asparagine + 12 aspartate + 3 cysteine + 6 glutamate + 10 glutamine + 10 glycine + 163 H+ + 3 histidine + 9 isoleucine + 15 leucine + 11 lysine + 4 methionine + 6 phenylalanine + 165 Pi + 12 proline + 8 serine + 12 threonine + 2 tryptophan + 2 tyrosine + 17 valine in the cytosol. HMR_9818, no gene assigned.

Genes: ALB, ENSSHAG00000002123, LOC100913913, ENSSHAG00000003236, CTSA, LOC116421564, CTSO, CTSF, CTSB, TPP1, LGMN, CTSS, CTSE, CTSC, CTSZ, CTSW, NAPSA, LOC100920867, CTSH, HACD1